Gut microbiome atlas model msp_0874: Cyanoamino acid metabolism
Organism: unclassified Oscillibacter (metagenomic species pangenome msp_0874)
7 reactions.
The model file names no subsystems; reactions are grouped by the subsystem or pathway that their identifiers have in BiGG, VMH, KEGG or MetaCyc, so a group may be only a fragment of its pathway.

1. L-Asparagine hydro-lyase (rxn00937), EC 4.2.1.65
   L-Asparagine → H2O + L-3-Cyanoalanine  (cytosol)

2. 3-Cyano-L-alanine aminohydrolase (rxn00343), EC 3.5.5.4
   2 H2O + L-3-Cyanoalanine ⇌ NH3 + L-Aspartate  (cytosol)

3. gamma-Amino-gamma-cyanobutanoate aminohydrolase (rxn01377), EC 3.5.5.1
   NH3 + L-Glutamate → 2 H2O + H+ + 4-Amino-4-cyanobutanoic acid  (cytosol)

4. amygdalin beta-glucosidase (rxn02139), EC 3.2.1.117
   H2O + (R)-Amygdalin → D-Glucose + (R)-Prunasin  (cytosol)

5. (R)-Prunasin beta-D-glucohydrolase (rxn01860), EC 3.2.1.118
   H2O + (R)-Prunasin → D-Glucose + Mandelonitrile  (cytosol)

6. alpha-Aminopropiononitrile aminohydrolase (rxn02525), EC 3.5.5.1
   NH3 + Alanine → 2 H2O + H+ + alpha-Aminopropiononitrile  (cytosol)

7. nitrilase (rxn09519), EC 3.5.5.1
   NH3 + L-Alanine → 2 H2O + H+ + alpha-Aminopropiononitrile  (cytosol)